L-proline degradation into L-glutamate in Streptomyces hawaiiensis

Class: Amino-acid degradation. Proteins placed by automatic annotation (unreviewed entries).

Sub-pathway: L-glutamate from L-proline
Step 1 of 2: proline dehydrogenase (EC 1.5.5.2). Genes: CEB94_28865 (A0A6G5RK11)
  L-proline + a quinone = (S)-1-pyrroline-5-carboxylate + a quinol + H(+) [RHEA:23784]
Step 2 of 2: L-glutamate gamma-semialdehyde dehydrogenase (EC 1.2.1.88). Genes: pruA (CEB94_28870, A0A6G5RKN0)
  L-glutamate 5-semialdehyde + NAD(+) + H2O = L-glutamate + NADH + 2 H(+) [RHEA:30235]
